Cap-dependent Translation Initiation

Organism: Caenorhabditis elegans
Source: Reactome R-CEL-72737

Inferred computationally, by protein orthology, from the curated human pathway; names of forms and residue numbers follow that pathway's proteins.

Part of: Eukaryotic Translation Initiation
Contains the pathways:
- Ribosomal scanning and start codon recognition (followed by: GTP hydrolysis and joining of the 60S ribosomal subunit)
- GTP hydrolysis and joining of the 60S ribosomal subunit (followed by: Recycling of eIF2:GDP)
- Recycling of eIF2:GDP
- Formation of a pool of free 40S subunits (followed by: Formation of the ternary complex, and subsequently, the 43S complex)
- Formation of the ternary complex, and subsequently, the 43S complex
- Activation of the mRNA upon binding of the cap-binding complex and eIFs, and subsequent binding to 43S

Members (sub-pathways included) (110): C16C8.14, C16C8.16, C16C8.4, C37C3.2, F52C6.2, F57B9.3, T07F10.3, cif-1, drr-2, egl-45, eif-1.A, eif-2Balpha, eif-2Bbeta, eif-2Bdelta, eif-2Bepsilon, eif-2Bgamma, eif-2alpha, eif-2beta, eif-2gamma, eif-3.B, eif-3.C, eif-3.D, eif-3.E, eif-3.F, eif-3.G, eif-3.H, eif-3.I, eif-3.J, eif-3.K, eif-3.L, ife-1, iffb-1, ifg-1, inf-1, pab-1, pab-2, rpl-10L, rpl-10a, rpl-11.2, rpl-12, rpl-13, rpl-13A, rpl-14, rpl-15, rpl-17, rpl-18, rpl-18A, rpl-19, rpl-21, rpl-22, rpl-23, rpl-23A.2, rpl-24, rpl-26, rpl-27, rpl-27A, rpl-28, rpl-29, rpl-3, rpl-30, rpl-31, rpl-32, rpl-35, rpl-35A, rpl-36, rpl-36A, rpl-37.1, rpl-37A, rpl-38, rpl-39, rpl-4, rpl-5, rpl-6, rpl-7, rpl-7A, rpl-8, rpl-9, rplp-0, rplp-1, rplp-2.1, rps-10, rps-11, rps-12, rps-13, rps-14, rps-15, rps-15A, rps-16, rps-17, rps-18, rps-19, rps-2, rps-20, rps-21, rps-23, rps-24, rps-25, rps-26, rps-27, rps-28, rps-29, rps-3, rps-3A, rps-4, rps-5, rps-6, rps-7, rps-8, rps-9, rpsa-1